# Protein homeostasis > proteolysis > protease inhibitor activities > Cystatin protease inhibitor

Organism: Carica papaya
Source: MapMan bin assignment (PLAZA 5.0)

Genes assigned to this bin (8):
- Cpa.g.sc157.8
- Cpa.g.sc228.9
- Cpa.g.sc34.196
- Cpa.g.sc34.197
- Cpa.g.sc34.199
- Cpa.g.sc34.200
- Cpa.g.sc34.201
- Cpa.g.sc75.103

Identifier: 19.4.6.5
Parent bin: Protein homeostasis > proteolysis > protease inhibitor activities
